L-lysine biosynthesis via DAP pathway in Arthrobotrys flagrans

Class: Amino-acid biosynthesis. Proteins placed by automatic annotation (unreviewed entries).

Sub-pathway: (S)-tetrahydrodipicolinate from L-aspartate
Step 2 of 4: aspartate-semialdehyde dehydrogenase (EC 1.2.1.11). Genes: DFL_001047 (A0A437AG26)
  L-aspartate 4-semialdehyde + phosphate + NADP(+) = 4-phospho-L-aspartate + NADPH + H(+) [RHEA:24284]
